Thiamine metabolism - Shewanella chilikensis
KEGG pathway schk00730
Organism: Shewanella chilikensis (Prokaryotes > Bacteria > other Gammaproteobacteria > Shewanella)
The steps and any description are KEGG's general ones. This genome's genes are matched to them by orthology.
Class: Metabolism > Metabolism of cofactors and vitamins

## Thiamine biosynthesis, prokaryotes, AIR (+ DXP/tyrosine) => TMP/TPP (module M00127, partly present)
1. Sulfur-carrier protein => Adenylyl-[sulfur-carrier protein]. Reaction R07459. No gene is listed for this step.
2. Adenylyl-[sulfur-carrier protein] => Thiocarboxy-[sulfur-carrier protein]. [Enzyme]-S-sulfanylcysteine + Adenylyl-[sulfur-carrier protein] + Reduced acceptor <=> AMP + Thiocarboxy-[sulfur-carrier protein] + [Enzyme]-cysteine + Acceptor (R07461, EC 2.8.1.4). Catalysed by tRNA uracil 4-sulfurtransferase: thiI (GII14_15310).
3. New starting compound: L-Tyrosine => Iminoglycine. L-Tyrosine + S-Adenosyl-L-methionine + Reduced acceptor <=> Iminoglycine + 4-Cresol + 5'-Deoxyadenosine + L-Methionine + Acceptor (R10246, EC 4.1.99.19). Catalysed by 2-iminoacetate synthase: thiH (GII14_10870), hydG (GII14_19210).
4. 1-Deoxy-D-xylulose 5-phosphate + Iminoglycine + Thiocarboxy-[sulfur-carrier protein] => 2-[(2R,5Z)-2-Carboxy-4-methylthiazol-5(2H)-ylidene]ethyl phosphate. 1-Deoxy-D-xylulose 5-phosphate + Iminoglycine + Thiocarboxy-[sulfur-carrier protein] <=> 2-[(2R,5Z)-2-Carboxy-4-methylthiazol-5(2H)-ylidene]ethyl phosphate + Sulfur-carrier protein + 2 H2O (R10247, EC 2.8.1.10). Catalysed by thiazole synthase: GII14_10865.
5. 2-[(2R,5Z)-2-Carboxy-4-methylthiazol-5(2H)-ylidene]ethyl phosphate => 2-(2-Carboxy-4-methylthiazol-5-yl)ethyl phosphate. Reaction R09977. No gene is listed for this step.
6. New starting compound: Aminoimidazole ribotide => 4-Amino-2-methyl-5-(phosphooxymethyl)pyrimidine. Aminoimidazole ribotide + S-Adenosyl-L-methionine <=> 4-Amino-2-methyl-5-(phosphooxymethyl)pyrimidine + 5'-Deoxyadenosine + L-Methionine + Formate + CO (R03472, EC 4.1.99.17). Catalysed by phosphomethylpyrimidine synthase: thiC (GII14_10850).
7. 4-Amino-2-methyl-5-(phosphooxymethyl)pyrimidine => 4-Amino-5-hydroxymethyl-2-methylpyrimidine diphosphate. Reaction R04509. No gene is listed for this step.
8. 4-Amino-5-hydroxymethyl-2-methylpyrimidine diphosphate + 2-(2-Carboxy-4-methylthiazol-5-yl)ethyl phosphate => Thiamin monophosphate. Reaction R10712. No gene is listed for this step.
9. Thiamin monophosphate => Thiamin diphosphate. ATP + Thiamin monophosphate <=> ADP + Thiamin diphosphate (R00617, EC 2.7.4.16). Catalysed by thiamine-monophosphate kinase: thiL (GII14_06940).

## Further reactions
- Thiamin monophosphate => Thiamine. Thiamin monophosphate + H2O <=> Thiamine + Orthophosphate (R02135, EC 3.1.3.1, 3.1.3.100). Catalysed by alkaline phosphatase: GII14_09995, GII14_10000, GII14_18335; ribosome biogenesis GTPase / thiamine phosphate phosphatase: rsgA (GII14_03445).
- Thiamin diphosphate => Thiamin monophosphate. Thiamin diphosphate + H2O <=> Thiamin monophosphate + Orthophosphate (R00615, EC 3.6.1.-). Catalysed by ribosome biogenesis GTPase / thiamine phosphate phosphatase: rsgA.
- Thiamin diphosphate => Thiamin triphosphate. Thiamin diphosphate + ADP <=> Thiamin triphosphate + AMP (R11319, EC 2.7.4.3). Catalysed by adenylate kinase: GII14_14350.
- D-Glyceraldehyde 3-phosphate + Pyruvate => 1-Deoxy-D-xylulose 5-phosphate. Pyruvate + D-Glyceraldehyde 3-phosphate <=> 1-Deoxy-D-xylulose 5-phosphate + CO2 (R05636, EC 2.2.1.7). Catalysed by 1-deoxy-D-xylulose-5-phosphate synthase: GII14_15335.
- [Enzyme]-cysteine + L-Cysteine => [Enzyme]-S-sulfanylcysteine. [Enzyme]-cysteine + L-Cysteine <=> [Enzyme]-S-sulfanylcysteine + L-Alanine (R07460, EC 2.8.1.7). Catalysed by cysteine desulfurase: GII14_14490.
